A KEGG organism pathway
Organism: Rhizobium indigoferae (Prokaryotes > Bacteria > Alphaproteobacteria > Rhizobium)
Derived from the reference map by orthology, which does not show that the pathway is active here.
Only part of this genome's gene assignments is listed here.

## Reactions
* UDP-glucose => UDP-6-sulfoquinovose. UDP-glucose + Sulfite <=> UDP-6-sulfoquinovose + H2O (R05775, EC 3.13.1.1). Catalysed by UDP-sulfoquinovose synthase: U5G49_003587.
* (2R)-3-Sulfolactate <=> 3-Sulfopyruvate. (2R)-3-Sulfolactate + NAD+ <=> 3-Sulfopyruvate + NADH + H+ (R07136, EC 1.1.1.37). Catalysed by malate dehydrogenase: mdh (U5G49_004094).

This pathway is Sulfoquinovose metabolism - Rhizobium indigoferae.
KEGG pathway rif00566
